Glutathione metabolism in Zea mays
Subsystem of Path2Models BMID000000140835, a genome-scale metabolic model of Zea mays. It holds 23 reactions and 74 genes.
The model assigns no subsystems; reactions are grouped by the KEGG pathway of their KEGG reaction, so a group may be only a fragment of its pathway. Arrows are two-way because the pipeline did not curate directions.

1. D-glucose-6-phosphate:NADP+ 1-oxidoreductase, EC 1.1.1.49
   H(+) + 6-O-phosphono-D-glucono-1,5-lactone + NADPH <=> NADP(+) + beta-D-glucose 6-phosphate(2-)  (intracellular)
   Genes: LOC100279290 or LOC100284317 or LOC100304292 or LOC100383421 or LOC100383765
   KEGG R00835, R02736

2. 6-phospho-D-gluconate:NADP+ 2-oxidoreductase (decarboxylating), EC 1.1.1.-, 1.1.1.44
   CO(2) + D-ribulose 5-phosphate(2-) + NADPH <=> 6-phosphonatooxy-D-gluconate + NADP(+)  (intracellular)
   Genes: 100274495 or LOC100856973 or LOC541700
   KEGG R01528

3. Isocitrate:NADP+ oxidoreductase (decarboxylating), EC 1.1.1.42
   CO(2) + 2-oxoglutarate + NADPH <=> NADP(+) + isocitrate(3-)  (intracellular)
   Genes: LOC100191657 or LOC100217128 or LOC100272371 or LOC100274592 or LOC100191841 or LOC100272953 or LOC100274026 or LOC100283574 or LOC100272953
   KEGG R00267

4. glutathione:NADP+ oxidoreductase, EC 1.6.4.2, 1.8.1.7
   H(+) + glutathione disulfide(2-) + NADPH <=> NADP(+) + 2 glutathione  (intracellular)
   Genes: 100191946 or LOC100273659
   KEGG R00115

5. glutathione:hydrogen-peroxide oxidoreductase, EC 1.11.1.9
   hydrogen peroxide + 2 glutathione <=> glutathione disulfide(2-) + 2 H2O  (intracellular)
   Genes: LOC100273297 or LOC100280060 or LOC100280060 or LOC100283257 or LOC100272844 or LOC541968
   KEGG R00274

6. glutathione:dehydroascorbate oxidoreductase, EC 1.8.5.1
   ascorbate + glutathione disulfide(2-) <=> L-dehydroascorbate + 2 glutathione  (intracellular)
   Genes: LOC100273169
   KEGG R01108

7. L-ascorbate:hydrogen-peroxide oxidoreductase, EC 1.11.1.11, 1.11.1.7
   2 H2O + L-dehydroascorbate <=> ascorbate + hydrogen peroxide  (intracellular)
   Genes: LOC100193965 or LOC100194161 or LOC100272974 or LOC100282326 or LOC100283135 or LOC100283822 or LOC100285887 or LOC100383462 or 100384480 or LOC542476
   KEGG R00644

8. gamma-L-glutamyl-L-cysteine:glycine ligase (ADP-forming), EC 6.3.2.3
   H(+) + glutathione + ADP + phosphate <=> glycine + ATP + L-gamma-glutamyl-L-cysteinate(1-)  (intracellular)
   Genes: LOC100273590 or LOC542055
   KEGG R00497

9. L-glutamate:L-cysteine gamma-ligase (ADP-forming), EC 6.3.2.2
   H(+) + L-gamma-glutamyl-L-cysteinate(1-) + ADP + phosphate <=> ATP + L-cysteine zwitterion + L-glutamate  (intracellular)
   Genes: LOC542026
   KEGG R00894

10. L-cysteinylglycine dipeptidase, EC 3.4.11.1, 3.4.11.2, 3.4.11.23, 3.4.13.-, 3.4.13.18, 3.4.13.3
   H2O + L-cysteinylglycine <=> glycine + L-cysteine zwitterion  (intracellular)
   Genes: LOC100280242 or LOC100381923
   KEGG R00899

11. R04951, EC 3.4.11.1, 3.4.11.2, 3.4.11.23, 3.4.13.-
   H2O + R-S-Cysteinylglycine <=> S-alkyl-L-cysteine + glycine  (intracellular)
   Genes: LOC100280242 or LOC100381923
   KEGG R04951

12. (5-Glutamyl)-peptide:amino-acid 5-glutamyltransferase, EC 2.3.2.2
   H2O + R-S-Glutathione <=> H(+) + R-S-Cysteinylglycine + L-glutamate  (intracellular)
   Genes: LOC100281180
   KEGG R03916

13. glutathione gamma-glutamylaminopeptidase, EC 2.3.2.2, 3.4.11.4, 3.4.19.13
   H2O + glutathione <=> L-cysteinylglycine + L-glutamate  (intracellular)
   Genes: LOC100281180
   KEGG R00494

14. glutathione:L-amino-acid 5-glutamyltransferase, EC 2.3.2.2
   H(+) + an L-amino acid + glutathione <=> 5-L-glutamyl amino acid + L-cysteinylglycine  (intracellular)
   Genes: LOC100281180
   KEGG R01262

15. RX:glutathione R-transferase, EC 2.5.1.18
   hexyl group + R-S-Glutathione <=> glutathione + RX  (intracellular)
   Genes: LOC541990 or LOC100192043 or LOC100216831 or LOC541991 or 100280645 or LOC541848 or LOC100281225 or LOC100282090 or LOC100282447 or 100282543 or LOC100282747 or LOC542734 or LOC100285763 or LOC541828 or LOC541831 or LOC541834 or LOC541839 or LOC541841 or LOC541845 or LOC541990 or LOC542388 or LOC542587 or LOC542632 or LOC542633 or LOC103637303 or LOC542734 or LOC542740
   KEGG R03522

16. trypanathione:NADP+ oxidoreductase, EC 1.8.1.12
   H(+) + trypanothione disulfide(1+) + NADPH <=> trypanothione(1+) + NADP(+)  (intracellular)
   Genes: LOC100192012 or LOC100193273 or LOC100284475 or LOC100502278
   KEGG R03821

17. 2'-deoxyribonucleoside-diphosphate:trypanothione-disulfide 2'-oxidoreductase, EC 1.17.4.1
   H2O + 2'-deoxyribonucleoside diphosphate + trypanothione disulfide(1+) <=> trypanothione(1+) + ribonucleoside diphosphate  (intracellular)
   Genes: LOC100192012 or LOC100193273 or LOC100284475 or LOC100502278
   KEGG R08364

18. trypanothione:hydroperoxide oxidoreductase, EC 1.11.1.15
   H2O + trypanothione disulfide(1+) + a primary alcohol <=> trypanothione(1+) + alkyl hydroperoxide  (intracellular)
   Genes: LOC100192012 or LOC100193273 or LOC100284475 or LOC100502278
   KEGG R08362

19. 2'-deoxyribonucleoside-diphosphate:tryparedoxin-disulfide 2'-oxidoreductase, EC 1.17.4.1
   H2O + 2'-deoxyribonucleoside diphosphate + Tryparedoxin disulfide <=> ribonucleoside diphosphate + Tryparedoxin  (intracellular)
   Genes: LOC100192012 or LOC100193273 or LOC100284475 or LOC100502278
   KEGG R08363

20. L-ornithine carboxy-lyase (putrescine-forming), EC 4.1.1.17
   H(+) + L-ornithinium(1+) <=> putrescine + CO(2)  (intracellular)
   Genes: LOC100274319
   KEGG R00670

21. S-adenosylmethioninamine:putrescine 3-aminopropyltransferase, EC 2.5.1.16
   H(+) + spermidine(3+) + 5'-S-methyl-5'-thioadenosine <=> putrescine + S-adenosylmethioninaminium  (intracellular)
   Genes: LOC100272866 or LOC100282908 or LOC100282933 or LOC732743
   KEGG R01920

22. S-adenosylmethioninamine:spermidine 3-aminopropyltransferase, EC 2.5.1.16, 2.5.1.22
   H(+) + 5'-S-methyl-5'-thioadenosine + spermine(4+) <=> spermidine(3+) + S-adenosylmethioninaminium  (intracellular)
   Genes: LOC100272866 or LOC100282908 or LOC100282933 or LOC732743
   KEGG R02869

23. S-adenosylmethioninamine:cadaverine 3-aminopropyltransferase, EC 2.5.1.16
   H(+) + 5'-S-methyl-5'-thioadenosine + aminopropylcadaverine <=> S-adenosylmethioninaminium + cadaverine  (intracellular)
   Genes: LOC100272866 or LOC100282908 or LOC100282933 or LOC732743
   KEGG R08359

Genes: 100274495, LOC100856973, LOC541700, LOC100279290, LOC100284317, LOC100304292, LOC100383421, LOC100383765, LOC100193965, LOC100194161, LOC100272974, LOC100282326, LOC100283135, LOC100283822, LOC100285887, LOC100383462, 100384480, LOC542476, LOC100272866, LOC100282908, LOC100282933, LOC732743, LOC100274319, LOC100280242, LOC100381923, LOC100281180, LOC100273297, LOC100280060, LOC100283257, LOC100272844, LOC541968, LOC100191657, LOC100217128, LOC100272371, LOC100274592, LOC100191841, LOC100272953, LOC100274026, LOC100283574, LOC100273590, LOC542055, LOC542026, LOC541990, LOC100192043, LOC100216831, LOC541991, 100280645, LOC541848, LOC100281225, LOC100282090, LOC100282447, 100282543, LOC100282747, LOC542734, LOC100285763, LOC541828, LOC541831, LOC541834, LOC541839, LOC541841, LOC541845, LOC542388, LOC542587, LOC542632, LOC542633, LOC103637303, LOC542740, 100191946, LOC100273659, LOC100192012, LOC100193273, LOC100284475, LOC100502278, LOC100273169